Cysteine and methionine metabolism - Idiomarina sp. X4
KEGG pathway idi00270
Organism: Idiomarina sp. X4 (Prokaryotes > Bacteria > other Gammaproteobacteria > Idiomarina)
The steps and any description are KEGG's general ones. This genome's genes are matched to them by orthology.
Class: Metabolism > Amino acid metabolism

Cysteine and methionine are sulfur-containing amino acids. Cysteine is synthesized from serine through different pathways in different organism groups. In bacteria and plants, cysteine is converted from serine (via acetylserine) by transfer of hydrogen sulfide. In animals, methionine-derived homocysteine is used as sulfur source and its condensation product with serine (cystathionine) is converted to cysteine. Cysteine is metabolized to pyruvate in multiple routes. Methionine is an essential amino acid, which animals cannot synthesize. In bacteria and plants, methionine is synthesized from aspartate. S-Adenosylmethionine (SAM), synthesized from methionine and ATP, is a methyl group donor in many important transfer reactions including DNA methylation for regulation of gene expression. SAM may also be used to regenerate methionine in the methionine salvage pathway.

Methionine degradation (module M00035, complete in this genome):
Step 1: L-Methionine => S-Adenosyl-L-methionine. Orthophosphate + Diphosphate + S-Adenosyl-L-methionine <=> ATP + L-Methionine + H2O (R00177, EC 2.5.1.6). Catalysed by S-adenosylmethionine synthetase: metK (CWC33_07655).
Step 2: S-Adenosyl-L-methionine => S-Adenosyl-L-homocysteine. S-Adenosyl-L-methionine + DNA cytosine <=> S-Adenosyl-L-homocysteine + 5-Methylcytosine in DNA (R04858, EC 2.1.1.37). Catalysed by DNA (cytosine-5)-methyltransferase 1: CWC33_05980.
Step 3: S-Adenosyl-L-homocysteine => L-Homocysteine. S-Adenosyl-L-homocysteine + H2O <=> Adenosine + L-Homocysteine (R00192, EC 3.13.2.1). Catalysed by adenosylhomocysteinase: CWC33_03260.
Step 4: L-Serine + L-Homocysteine => L-Cystathionine. L-Serine + L-Homocysteine <=> L-Cystathionine + H2O (R01290, EC 4.2.1.22). Catalysed by cystathionine beta-synthase: CWC33_04535.

Cysteine biosynthesis, serine => cysteine (module M00021, complete in this genome):
Step 1: L-Serine <=> O-Acetyl-L-serine. L-Serine + Acetyl-CoA <=> O-Acetyl-L-serine + CoA (R00586, EC 2.3.1.30). Catalysed by serine O-acetyltransferase: cysE (CWC33_05340).
Step 2: O-Acetyl-L-serine + Hydrogen sulfide => L-Cysteine. O-Acetyl-L-serine + Hydrogen sulfide <=> L-Cysteine + Acetate (R00897, EC 2.5.1.47). Catalysed by cysteine synthase: CWC33_07840.

Methionine biosynthesis, aspartate => homoserine => methionine (module M00017, partly present):
Step 1: L-Aspartate => 4-Phospho-L-aspartate. ATP + L-Aspartate <=> ADP + 4-Phospho-L-aspartate (R00480, EC 2.7.2.4). Catalysed by aspartate kinase: CWC33_11160; bifunctional aspartokinase / homoserine dehydrogenase 2: CWC33_06350.
Step 2: 4-Phospho-L-aspartate => L-Aspartate 4-semialdehyde. L-Aspartate 4-semialdehyde + Orthophosphate + NADP+ <=> 4-Phospho-L-aspartate + NADPH + H+ (R02291, EC 1.2.1.11). Catalysed by aspartate-semialdehyde dehydrogenase: CWC33_01360.
Step 3: L-Aspartate 4-semialdehyde <=> L-Homoserine. L-Homoserine + NAD+ <=> L-Aspartate 4-semialdehyde + NADH + H+ (R01773, EC 1.1.1.3). Catalysed by bifunctional aspartokinase / homoserine dehydrogenase 2: CWC33_06350. Alternatively: L-Homoserine + NADP+ <=> L-Aspartate 4-semialdehyde + NADPH + H+ (R01775, EC 1.1.1.3). Catalysed by bifunctional aspartokinase / homoserine dehydrogenase 2: CWC33_06350.
Step 4: L-Homoserine <=> O-Succinyl-L-homoserine. Succinyl-CoA + L-Homoserine <=> CoA + O-Succinyl-L-homoserine (R01777, EC 2.3.1.46). Catalysed by homoserine O-acetyltransferase/O-succinyltransferase: CWC33_07870.
Step 5: O-Succinyl-L-homoserine => L-Cystathionine. O-Succinyl-L-homoserine + L-Cysteine <=> L-Cystathionine + Succinate (R03260, EC 2.5.1.48). Catalysed by cystathionine gamma-synthase: CWC33_02730.
Step 6: From the product of step 3: L-Homoserine => O-Phospho-L-homoserine. Reaction R01771. No gene is listed for this step.
Step 7: O-Phospho-L-homoserine => L-Cystathionine. Reaction R13363. No gene is listed for this step.
Step 8: L-Cystathionine => L-Homocysteine. Reaction R01286. No gene is listed for this step.
Step 9: L-Homocysteine => L-Methionine. Reaction R00946 or R04405. No gene is listed for this step.

Further reactions:
- 5'-Methylthioadenosine => S-Methyl-5-thio-D-ribose 1-phosphate. 5'-Methylthioadenosine + Orthophosphate <=> Adenine + S-Methyl-5-thio-D-ribose 1-phosphate (R01402, EC 2.4.2.28). Catalysed by purine-nucleoside/S-methyl-5'-thioadenosine phosphorylase / adenosine deaminase: CWC33_02195.
- L-Cystathionine <=> L-Cysteine. L-Cystathionine + H2O <=> L-Cysteine + Ammonia + 2-Oxobutanoate (R01001, EC 4.4.1.1). Catalysed by cystathionine gamma-lyase: CWC33_04530.
- L-Methionine => Methanethiol. L-Methionine + H2O <=> Methanethiol + Ammonia + 2-Oxobutanoate (R00654, EC 4.4.1.11). Catalysed by methionine-gamma-lyase: megL (CWC33_12550).
- Methanethiol => L-Methionine. O-Acetyl-L-homoserine + Methanethiol <=> L-Methionine + Acetate (R00651, EC 2.5.1.49). Catalysed by O-acetylhomoserine (thiol)-lyase: CWC33_08470.
- L-Homoserine => O-Acetyl-L-homoserine. Acetyl-CoA + L-Homoserine <=> CoA + O-Acetyl-L-homoserine (R01776, EC 2.3.1.31). Catalysed by homoserine O-acetyltransferase/O-succinyltransferase: CWC33_07870.
- O-Acetyl-L-homoserine => L-Homocysteine. O-Acetyl-L-homoserine + Hydrogen sulfide <=> L-Homocysteine + Acetate (R01287, EC 2.5.1.49). Catalysed by O-acetylhomoserine (thiol)-lyase: CWC33_08470.
- O-Acetyl-L-homoserine => L-Homocysteine. O-Acetyl-L-homoserine + Thiosulfate + Thioredoxin + H+ <=> L-Homocysteine + Sulfite + Thioredoxin disulfide + Acetate (R02026). Catalysed by cystathionine gamma-synthase: CWC33_02730; O-acetylhomoserine (thiol)-lyase: CWC33_08470.
- O-Acetyl-L-homoserine => L-Cystathionine. O-Acetyl-L-homoserine + L-Cysteine <=> L-Cystathionine + Acetate (R03217, EC 2.5.1.48). Catalysed by cystathionine gamma-synthase: CWC33_02730.
- O-Succinyl-L-homoserine => 2-Oxobutanoate. O-Succinyl-L-homoserine + H2O <=> 2-Oxobutanoate + Succinate + Ammonia (R00999, EC 2.5.1.48). Catalysed by cystathionine gamma-synthase: CWC33_02730.
- 2-Oxobutanoate <=> (S)-2-Aminobutanoate. (S)-2-Aminobutanoate + 2-Oxoglutarate <=> 2-Oxobutanoate + L-Glutamate (R10991, EC 2.6.1.42). Catalysed by branched-chain amino acid aminotransferase: CWC33_10495.
- (S)-2-Aminobutanoate => gamma-L-Glutamyl-L-2-aminobutyrate. ATP + L-Glutamate + (S)-2-Aminobutanoate <=> ADP + Orthophosphate + gamma-L-Glutamyl-L-2-aminobutyrate (R10993, EC 6.3.2.2). Catalysed by glutamate---cysteine ligase: CWC33_09900.
- gamma-L-Glutamyl-L-2-aminobutyrate => Ophthalmate. ATP + gamma-L-Glutamyl-L-2-aminobutyrate + Glycine <=> ADP + Orthophosphate + Ophthalmate (R10994, EC 6.3.2.3). Catalysed by glutathione synthase: CWC33_07645.
- O-Succinyl-L-homoserine => L-Homocysteine. O-Succinyl-L-homoserine + Hydrogen sulfide <=> L-Homocysteine + Succinate (R01288, EC 2.5.1.48). Catalysed by cystathionine gamma-synthase: CWC33_02730.
- L-Cysteine <=> Pyruvate. L-Cysteine + H2O <=> Hydrogen sulfide + Pyruvate + Ammonia (R00782, EC 4.4.1.1). Catalysed by cystathionine gamma-lyase: CWC33_04530.
- 3-Sulfino-L-alanine => 3-Sulfinylpyruvate. 3-Sulfino-L-alanine + 2-Oxoglutarate <=> 3-Sulfinylpyruvate + L-Glutamate (R02619, EC 2.6.1.1). Catalysed by aspartate aminotransferase: CWC33_09595.
- L-Cysteine <=> Mercaptopyruvate. L-Cysteine + 2-Oxoglutarate <=> Mercaptopyruvate + Glutamate (R00896, EC 2.6.1.1). Catalysed by aspartate aminotransferase: CWC33_09595.
- L-Cysteate <=> 3-Sulfopyruvate. L-Cysteate + 2-Oxoglutarate <=> 3-Sulfopyruvate + L-Glutamate (R02433, EC 2.6.1.1). Catalysed by aspartate aminotransferase: CWC33_09595.
- L-Cystine => Thiocysteine. L-Cystine + H2O <=> Pyruvate + Ammonia + Thiocysteine (R02408, EC 4.4.1.1). Catalysed by cystathionine gamma-lyase: CWC33_04530.
- L-Serine => Dehydroalanine. L-Serine <=> Dehydroalanine + H2O (R00590, EC 4.3.1.17). Catalysed by L-serine dehydratase: CWC33_10015.
- O-Phospho-L-serine <=> 3-Phosphonooxypyruvate. O-Phospho-L-serine + 2-Oxoglutarate <=> 3-Phosphonooxypyruvate + L-Glutamate (R04173, EC 2.6.1.52). Catalysed by phosphoserine aminotransferase: CWC33_11540.
- 3-Phosphonooxypyruvate <=> 3-Phospho-D-glycerate. 3-Phospho-D-glycerate + NAD+ <=> 3-Phosphonooxypyruvate + NADH + H+ (R01513, EC 1.1.1.95). Catalysed by D-3-phosphoglycerate dehydrogenase / 2-oxoglutarate reductase: CWC33_08120.
- O-Phospho-L-serine => L-Cysteine. O-Phospho-L-serine + Hydrogen sulfide <=> L-Cysteine + Orthophosphate (R07274, EC 2.5.1.47). Catalysed by cysteine synthase: CWC33_07840.
- L-Methionine S-oxide => L-Methionine. L-Methionine + Thioredoxin disulfide + H2O <=> L-Methionine S-oxide + Thioredoxin (R02025, EC 1.8.4.14). Catalysed by L-methionine (R)-S-oxide reductase: CWC33_11985.
- (2R)-3-Sulfolactate <=> 3-Sulfopyruvate. (2R)-3-Sulfolactate + NAD+ <=> 3-Sulfopyruvate + NADH + H+ (R07136, EC 1.1.1.37). Catalysed by malate dehydrogenase: CWC33_03320.

Modules complete in this genome:
- Cysteine biosynthesis, serine => cysteine (M00021)
- Methionine degradation (M00035)
- Cysteine biosynthesis, homocysteine + serine => cysteine (M00338)
